C5-Branched dibasic acid metabolism - Ectothiorhodospira haloalkaliphila
KEGG pathway hhc00660
Organism: Ectothiorhodospira haloalkaliphila (Prokaryotes > Bacteria > other Gammaproteobacteria > Ectothiorhodospira)
Derived from the reference map by orthology, which does not show that the pathway is active here.
Only part of this genome's gene assignments is listed here.
Class: Metabolism > Carbohydrate metabolism

Isoleucine biosynthesis, pyruvate => 2-oxobutanoate (module M00535, partly present):
Step 1: Pyruvate => (R)-2-Methylmalate. Reaction R07399.
Step 2: (R)-2-Methylmalate <=> 2-Methylmaleate. (R)-2-Methylmalate <=> 2-Methylmaleate + H2O (R03896, EC 4.2.1.35). Catalysed by 3-isopropylmalate/(R)-2-methylmalate dehydratase large subunit: M911_05920; 3-isopropylmalate/(R)-2-methylmalate dehydratase small subunit: M911_05925.
Step 3: 2-Methylmaleate <=> D-erythro-3-Methylmalate. 2-Methylmaleate + H2O <=> D-erythro-3-Methylmalate (R03898, EC 4.2.1.35). Catalysed by 3-isopropylmalate/(R)-2-methylmalate dehydratase large subunit: M911_05920; 3-isopropylmalate/(R)-2-methylmalate dehydratase small subunit: M911_05925.
Step 4: D-erythro-3-Methylmalate <=> 2-Oxobutanoate. 2-Oxobutanoate + CO2 + NADH + H+ <=> D-erythro-3-Methylmalate + NAD+ (R00994, EC 1.1.1.85). Catalysed by 3-isopropylmalate dehydrogenase: M911_05930.

Further reactions:
* Pyruvate => (S)-2-Acetolactate. (S)-2-Acetolactate + CO2 <=> 2 Pyruvate (R00226, EC 2.2.1.6). Catalysed by acetolactate synthase I/II/III large subunit: M911_01750, M911_04255; acetolactate synthase I/III small subunit: M911_04260; acetolactate synthase II small subunit: ilvM (M911_01755).
* Itaconate <=> Itaconyl-CoA. ATP + Itaconate + CoA <=> ADP + Orthophosphate + Itaconyl-CoA (R02404, EC 6.2.1.5). Catalysed by succinyl-CoA synthetase alpha subunit: M911_02810; succinyl-CoA synthetase beta subunit: sucC (M911_02805).
